N-acetylmuramate degradation in Paenibacillus beijingensis

Class: Amino-sugar metabolism. Proteins placed by automatic annotation (unreviewed entries).

Member: N-acetylmuramic acid 6-phosphate etherase (EC 4.2.1.126). Genes: murQ (VN24_13975, A0A0D5NJM8), murQ (VN24_14640, A0A0D5NKW0)
  N-acetyl-D-muramate 6-phosphate + H2O = N-acetyl-D-glucosamine 6-phosphate + (R)-lactate [RHEA:26410]
